Succinyl-CoA degradation in Bos mutus

Class: Ketone metabolism. Proteins placed by automatic annotation (unreviewed entries).

Sub-pathway: acetoacetyl-CoA from succinyl-CoA
Step 1 of 1: 3-oxoacid CoA-transferase (EC 2.8.3.5). Genes: E5288_WYG000286 (A0A6B0QQW5), E5288_WYG016993 (A0A6B0RJF5)
  a 3-oxo acid + succinyl-CoA = a 3-oxoacyl-CoA + succinate [RHEA:24564]
  acetoacetate + succinyl-CoA = acetoacetyl-CoA + succinate [RHEA:25480]
